# Multi-process regulation > RAM (Regulation of Ace2 and Morphogenesis) signalling > NDR-activator component (MOB1/2)

Organism: Chara braunii
Source: MapMan bin assignment (PLAZA 5.0)

Genes assigned to this bin (1):
- CBR_g44536

Identifier: 27.12.2
Parent bin: Multi-process regulation > RAM (Regulation of Ace2 and Morphogenesis) signalling
